Nitrogen metabolism - Turicibacter sanguinis
KEGG pathway tsg00910
Organism: Turicibacter sanguinis (Prokaryotes > Bacteria > other Bacillota > Turicibacter)
Derived from the reference map by orthology, which does not show that the pathway is active here.
Class: Metabolism > Energy metabolism

Reactions
  Nitrogen => Ammonia. 16 ATP + Nitrogen + 8 Reduced ferredoxin + 8 H+ + 16 H2O <=> 16 Orthophosphate + 16 ADP + 8 Oxidized ferredoxin + 2 Ammonia + Hydrogen (R05185, EC 1.18.6.1). Catalysed by nitrogenase iron protein NifH: HLK68_07465.
  Ammonia => L-Glutamine. ATP + L-Glutamate + Ammonia <=> ADP + Orthophosphate + L-Glutamine (R00253, EC 6.3.1.2). Catalysed by glutamine synthetase: glnA (HLK68_03670).
  L-Glutamate <=> Ammonia. L-Glutamate + NADP+ + H2O <=> 2-Oxoglutarate + Ammonia + NADPH + H+ (R00248, EC 1.4.1.13). Catalysed by glutamate synthase (NADPH) large chain: gltB (HLK68_08245).
  L-Glutamine => L-Glutamate. 2 L-Glutamate + NADP+ <=> L-Glutamine + 2-Oxoglutarate + NADPH + H+ (R00114, EC 1.4.1.13). Catalysed by glutamate synthase (NADPH) large chain: gltB.
  CO2 => HCO3-. HCO3- + H+ <=> CO2 + H2O (R10092, EC 4.2.1.1). Catalysed by carbonic anhydrase: HLK68_10385.
  Hydroxylamine => Ammonia. Ammonia + NAD+ + H2O <=> Hydroxylamine + NADH + H+ (R00143, EC 1.7.99.1). Catalysed by hydroxylamine reductase: hcp (HLK68_13620).
  2-Nitropropane => Nitrite. Ethylnitronate + Oxygen + Reduced FMN <=> Acetaldehyde + Nitrite + FMN + H2O (R00025, EC 1.13.12.16). Catalysed by nitronate monooxygenase: HLK68_06450.
